Carnitine biosynthesis in Chelonia mydas

Class: Amine and polyamine biosynthesis. Proteins placed by automatic annotation (unreviewed entries).

Member: trimethyllysine dioxygenase (EC 1.14.11.8). Genes: UY3_03631 (M7BMK3)
  N(6),N(6),N(6)-trimethyl-L-lysine + 2-oxoglutarate + O2 = (3S)-3-hydroxy-N(6),N(6),N(6)-trimethyl-L-lysine + succinate + CO2 [RHEA:14181]
